# Scgb1a1
Organism: Rattus norvegicus (translated from human by orthology)
Evidence: text mining, prediction, high-throughput screens or automatic expansion of pathway diagrams; not curated as such by hand
Identifier: P17559
Protein name: Uteroglobin

Text-mined or predicted regulation:
1. Ttf1 induces transcription of Scgb1a1 [ExTRI, TFactS, DoRothEA confidence D; PMID 11171334, 11193754, 11193765, 8065304, 8628271, 9061032, 9545321]
2. A6K7B1 induces transcription of Scgb1a1 [ExTRI, GEREDB, TFactS, DoRothEA confidence D; PMID 11193754, 12388333, 7755566, 9545321]
3. A6HDD5 induces transcription of Scgb1a1 [ExTRI; PMID 8628271]
4. A6JFJ9 induces transcription of Scgb1a1 [ExTRI, GEREDB; PMID 17427959]
5. Cebpd (CCAAT/enhancer-binding protein delta) induces transcription of Scgb1a1 [ExTRI, GEREDB; PMID 10745028]
6. Pax3 induces transcription of Scgb1a1 [ExTRI; PMID 7759528]
7. Sp1 (Transcription factor Sp1) induces transcription of Scgb1a1 [ExTRI, GEREDB; PMID 9545321]
8. Spi1 induces transcription of Scgb1a1 [ExTRI; PMID 11193754]
9. Tbp induces transcription of Scgb1a1 [ExTRI; PMID 8887668]
10. Transcription factors without a cited paper, each regulates transcription of Scgb1a1: Pgr, Pou2f1 [RegNetwork, TRED, DoRothEA confidence D]; Tal1, Tp53 [PAZAR, DoRothEA confidence D]